Tyrosine, Tryptophan, and Phenylalanine Metabolism in Sporosarcina newyorkensis 2681
Subsystem of EMBL GEMs Sporosarcina newyorkensis 2681, a genome-scale metabolic model of Sporosarcina newyorkensis 2681. It holds 20 reactions and 19 genes.
The model file names no subsystems; reactions are grouped by the subsystem or pathway that their identifiers have in BiGG, VMH, KEGG or MetaCyc, so a group may be only a fragment of its pathway.

reaction | equation | compartment | EC | gene rule | PMID
3-deoxy-D-arabino-heptulosonate 7-phosphate synthetase | D-Erythrose 4-phosphate + H2O + Phosphoenolpyruvate → 2-Dehydro-3-deoxy-D-arabino-heptonate 7-phosphate + Phosphate | cytosol | 2.5.1.54 | WP_040759645.1 | -
3-dehydroquinate synthase | 2-Dehydro-3-deoxy-D-arabino-heptonate 7-phosphate → 3-Dehydroquinate + Phosphate | cytosol | 4.2.3.4 | WP_009497137.1 | -
3-dehydroquinate dehydratase, irreversible | 3-Dehydroquinate → 3-Dehydroshikimate + H2O | cytosol | 4.2.1.10 | WP_009496801.1 | -
Shikimate dehydrogenase | 3-Dehydroshikimate + H+ + NADPH ⇌ NADP+ + Shikimate | cytosol | 1.1.1.282 | WP_040758140.1 | -
Shikimate kinase | ATP + Shikimate → ADP + H+ + Shikimate 5-phosphate | cytosol | 2.7.1.71 | WP_040758116.1 | -
3-phosphoshikimate 1-carboxyvinyltransferase | Phosphoenolpyruvate + Shikimate 5-phosphate ⇌ 5-O-(1-Carboxyvinyl)-3-phosphoshikimate + Phosphate | cytosol | 2.5.1.19 | WP_040758176.1 | -
Chorismate synthase | 5-O-(1-Carboxyvinyl)-3-phosphoshikimate → Chorismate + Phosphate | cytosol | 4.2.3.5 | WP_009497138.1 | -
Anthranilate synthase | Chorismate + L-Glutamine → Anthranilate + L-Glutamate + H+ + Pyruvate | cytosol | 4.1.3.27 | WP_009499133.1 or WP_009499134.1 or WP_009765768.1 | -
Anthranilate phosphoribosyltransferase | Anthranilate + 5-Phospho-alpha-D-ribose 1-diphosphate → Diphosphate + N-(5-Phospho-D-ribosyl)anthranilate | cytosol | 2.4.2.18 | WP_009499134.1 | -
Phosphoribosylanthranilate isomerase (irreversible) | N-(5-Phospho-D-ribosyl)anthranilate → 1-(2-Carboxyphenylamino)-1-deoxy-D-ribulose 5-phosphate | cytosol | 5.3.1.24 | WP_009499132.1 | -
Indole-3-glycerol-phosphate synthase | 1-(2-Carboxyphenylamino)-1-deoxy-D-ribulose 5-phosphate + H+ → C'-(3-Indolyl)-glycerol 3-phosphate + CO2 + H2O | cytosol | 4.1.1.48 | WP_009499133.1 | -
Tryptophan synthase (indoleglycerol phosphate) | C'-(3-Indolyl)-glycerol 3-phosphate + L-Serine → Glyceraldehyde 3-phosphate + H2O + L-Tryptophan | cytosol | 4.2.1.20 | WP_009499130.1 and WP_009499131.1 | -
Tryptophan synthase (indoleglycerol phosphate) | C'-(3-Indolyl)-glycerol 3-phosphate → Glyceraldehyde 3-phosphate + Indole | cytosol | 4.2.1.20 | WP_009499130.1 | -
Tryptophan synthase (indole) | Indole + L-Serine → H2O + L-Tryptophan | cytosol | 4.2.1.20 | WP_009499131.1 | -
Phenylalanine transaminase | 2-Oxoglutarate + L-Phenylalanine ⇌ L-Glutamate + Phenylpyruvate | cytosol | 2.6.1.9 | WP_009766309.1 or WP_040758178.1 | -
Tyrosine transaminase | 2-Oxoglutarate + L-Tyrosine ⇌ 3-(4-Hydroxyphenyl)pyruvate + L-Glutamate | cytosol | 2.6.1.1, 2.6.1.5, 2.6.1.57 | WP_009766309.1 or WP_040758178.1 | -
Indolepyruvate ferredoxin oxidoreductase (phenylpyvurate) | CoA + Phenylpyruvate + Ferredoxin (oxidized form 4:2) ⇌ CO2 + H+ + Phenylacetyl-CoA + Ferredoxin (reduced form 4:2) | cytosol | - | - | -
Chorismate mutase | Chorismate → Prephenate | cytosol | 5.4.99.5 | WP_009497136.1 or WP_009497478.1 or WP_040759645.1 | -
Prephenate dehydrogenase | NAD+ + Prephenate → 3-(4-Hydroxyphenyl)pyruvate + CO2 + NADH | cytosol | 1.3.1.12 | WP_040758177.1 | -
Prephenate dehydratase | H+ + Prephenate → CO2 + H2O + Phenylpyruvate | cytosol | 4.2.1.91 | WP_009497477.1 | -